A KEGG organism pathway
Organism: Pseudodesulfovibrio cashew (Prokaryotes > Bacteria > Thermodesulfobacteriota > Pseudodesulfovibrio)
The steps and any description are KEGG's general ones. This genome's genes are matched to them by orthology.

## Reaction sequence 1
Step 1: Choline => Betaine aldehyde. Choline + Acceptor <=> Betaine aldehyde + Reduced acceptor (R01025, EC 1.1.99.1). Catalysed by choline dehydrogenase: betA (GM415_09870).
Step 2: Betaine aldehyde => Betaine. Betaine aldehyde + NAD+ + H2O <=> Betaine + NADH + 2 H+ (R02565, EC 1.2.1.8). Catalysed by betaine-aldehyde dehydrogenase: betB (GM415_09865). Alternatively: Betaine aldehyde + NADP+ + H2O <=> Betaine + NADPH + 2 H+ (R02566, EC 1.2.1.8). Catalysed by betaine-aldehyde dehydrogenase: betB.

## Reaction sequence 2
Step 1: Glycine + Lipoylprotein <=> [Protein]-S8-aminomethyldihydrolipoyllysine + CO2 (R03425, EC 1.4.4.2). Catalysed by glycine cleavage system P protein (glycine dehydrogenase) subunit 1: GM415_16435; glycine cleavage system P protein (glycine dehydrogenase) subunit 2: GM415_16440.
Step 2: [Protein]-S8-aminomethyldihydrolipoyllysine + Tetrahydrofolate <=> Dihydrolipoylprotein + 5,10-Methylenetetrahydrofolate + Ammonia (R04125, EC 2.1.2.10). Catalysed by glycine cleavage system T protein (aminomethyltransferase): gcvT (GM415_14105).
Step 3: Dihydrolipoylprotein => Lipoylprotein. Dihydrolipoylprotein + NAD+ <=> Lipoylprotein + NADH + H+ (R03815, EC 1.8.1.4). Catalysed by dihydrolipoyl dehydrogenase: GM415_16445, lpdA (GM415_17685).
Step 4: From the substrate of step 2: Glycine + Tetrahydrofolate => Ammonia + 5,10-Methylenetetrahydrofolate. Glycine + Tetrahydrofolate + NAD+ <=> 5,10-Methylenetetrahydrofolate + Ammonia + CO2 + NADH + H+ (R01221, EC 1.4.1.27). Catalysed by glycine cleavage system P protein (glycine dehydrogenase) subunit 1: GM415_16435; glycine cleavage system P protein (glycine dehydrogenase) subunit 2: GM415_16440; dihydrolipoyl dehydrogenase: GM415_16445, lpdA; glycine cleavage system T protein (aminomethyltransferase): gcvT; glycine cleavage system H protein: gcvH (GM415_16430), gcvH (GM415_17680).

## Reaction sequence 3 (genes listed for only part of it)
Step 1: L-Aspartate => 4-Phospho-L-aspartate. ATP + L-Aspartate <=> ADP + 4-Phospho-L-aspartate (R00480, EC 2.7.2.4). Catalysed by aspartate kinase: GM415_14375.
Step 2: 4-Phospho-L-aspartate => L-Aspartate 4-semialdehyde. L-Aspartate 4-semialdehyde + Orthophosphate + NADP+ <=> 4-Phospho-L-aspartate + NADPH + H+ (R02291, EC 1.2.1.11). Catalysed by aspartate-semialdehyde dehydrogenase: GM415_12755.
Step 3: L-Aspartate 4-semialdehyde <=> L-Homoserine. L-Homoserine + NAD+ <=> L-Aspartate 4-semialdehyde + NADH + H+ (R01773, EC 1.1.1.3). Catalysed by homoserine dehydrogenase: GM415_13490. Alternatively: L-Homoserine + NADP+ <=> L-Aspartate 4-semialdehyde + NADPH + H+ (R01775, EC 1.1.1.3). Catalysed by homoserine dehydrogenase: GM415_13490.
Step 4: L-Homoserine => O-Phospho-L-homoserine. Reaction R01771. No gene is listed for this step.
Step 5: O-Phospho-L-homoserine => L-Threonine. O-Phospho-L-homoserine + H2O <=> L-Threonine + Orthophosphate (R01466, EC 4.2.3.1). Catalysed by threonine synthase: GM415_00480, GM415_08400, thrC (GM415_10860).

## Reaction sequence 4 (genes listed for only part of it)
Step 1: 3-Phospho-D-glycerate <=> 3-Phosphonooxypyruvate. 3-Phospho-D-glycerate + NAD+ <=> 3-Phosphonooxypyruvate + NADH + H+ (R01513, EC 1.1.1.95). Catalysed by D-3-phosphoglycerate dehydrogenase / 2-oxoglutarate reductase: GM415_08435.
Step 2: 3-Phosphonooxypyruvate <=> O-Phospho-L-serine. Reaction R04173. No gene is listed for this step.
Step 3: O-Phospho-L-serine => L-Serine. O-Phospho-L-serine + H2O <=> L-Serine + Orthophosphate (R00582, EC 3.1.3.3). Catalysed by phosphoserine phosphatase: serB (GM415_06115).

## Further reactions
  Glycine <=> L-Serine. 5,10-Methylenetetrahydrofolate + Glycine + H2O <=> Tetrahydrofolate + L-Serine (R00945, EC 2.1.2.1). Catalysed by glycine hydroxymethyltransferase: GM415_08195.
  L-Serine => Pyruvate. L-Serine <=> Pyruvate + Ammonia (R00220, EC 4.3.1.17). Catalysed by L-serine dehydratase: GM415_15700.
  L-Threonine <=> Glycine. L-Threonine <=> Glycine + Acetaldehyde (R00751, EC 4.1.2.48). Catalysed by threonine aldolase: GM415_08560.
  Glycine <=> L-Allothreonine. L-Allothreonine <=> Glycine + Acetaldehyde (R06171, EC 4.1.2.48). Catalysed by threonine aldolase: GM415_08560.
  L-Allothreonine => L-2-Amino-3-oxobutanoic acid. L-Allothreonine + NADP+ <=> L-2-Amino-3-oxobutanoic acid + NADPH + H+ (R10851, EC 1.1.1.381). Catalysed by 3-hydroxy acid dehydrogenase / malonic semialdehyde reductase: GM415_07015.
  L-Serine => Phosphatidylserine. CDP-diacylglycerol + L-Serine <=> CMP + Phosphatidylserine (R01800, EC 2.7.8.8). Catalysed by CDP-diacylglycerol---serine O-phosphatidyltransferase: pssA (GM415_12695).
  L-Serine => L-Tryptophan. L-Serine + Indoleglycerol phosphate <=> L-Tryptophan + D-Glyceraldehyde 3-phosphate + H2O (R02722, EC 4.2.1.20). Catalysed by tryptophan synthase alpha chain: GM415_01350; tryptophan synthase beta chain: trpB (GM415_01345); tryptophan synthase beta chain: GM415_00890.
  D-Glycerate => 2-Phospho-D-glycerate. D-Glycerate + ATP <=> 2-Phospho-D-glycerate + ADP (R08572, EC 2.7.1.165). Catalysed by glycerate 2-kinase: GM415_09500.
  2-Phospho-D-glycerate <=> 3-Phospho-D-glycerate (R01518, EC 5.4.2.11, 5.4.2.12). Catalysed by 2,3-bisphosphoglycerate-dependent phosphoglycerate mutase: gpmA (GM415_12635); 2,3-bisphosphoglycerate-independent phosphoglycerate mutase: GM415_14835; 2,3-bisphosphoglycerate-dependent phosphoglycerate mutase: GM415_04900; 2,3-bisphosphoglycerate-independent phosphoglycerate mutase: GM415_13485, apgM (GM415_16720).

Name of this pathway: Glycine, serine and threonine metabolism - Pseudodesulfovibrio cashew
KEGG pathway psel00260
Class: Metabolism > Amino acid metabolism

Serine is derived from 3-phospho-D-glycerate, an intermediate of glycolysis, and glycine is derived from serine. Threonine is an essential amino acid, which animals cannot synthesize. In bacteria and plants, threonine is derived from aspartate.

## Modules complete in this genome
  Betaine biosynthesis, choline => betaine (M00555)
  Glycine cleavage system (M00621)
